Organism: Volvox carteri
Source: VcarteriCyc enzyme list, placed on PMN pathways by enzyme name (computationally predicted pathway/genome database)

Reaction steps:
1. L-valine + 2-oxoglutarate <=> L-glutamate + 3-methyl-2-oxobutanoate (EC 2.6.1.42)
   no enzyme is linked to this step in the database
2. 3-methyl-2-oxobutanoate + coenzyme A + NAD+ => isobutanoyl-CoA + CO2 + NADH (EC 1.2.1.25)
   no enzyme is linked to this step in the database
3. isobutanoyl-CoA + an oxidized electron-transfer flavoprotein + H+ => methylacrylyl-CoA + a reduced electron-transfer flavoprotein (EC 1.3.8.5)
   no enzyme is linked to this step in the database
4. methylacrylyl-CoA + H2O => (S)-3-hydroxy-isobutanoyl-CoA (EC 4.2.1.17)
   no enzyme is linked to this step in the database
5. (S)-3-hydroxy-isobutanoyl-CoA + H2O => (S)-3-hydroxy-isobutanoate + H+ + coenzyme A (EC 3.1.2.4)
   enzyme: 3-hydroxyisobutyryl-CoA hydrolase, encoded by Vocar.0002s0276
6. (S)-3-hydroxy-isobutanoate + NAD+ => H+ + NADH + (S)-methylmalonate-semialdehyde (EC 1.1.1.31)
   enzyme: 3-hydroxyisobutyrate dehydrogenase, encoded by Vocar.0022s0135
7. (S)-methylmalonate-semialdehyde + coenzyme A + NAD+ + H2O => propanoyl-CoA + hydrogen carbonate + NADH + H+ (EC 1.2.1.27)
   no enzyme is linked to this step in the database
8. L-glutamate + (S)-methylmalonate-semialdehyde <=> 2-oxoglutarate + (S)-3-amino-2-methylpropanoate (EC 2.6.1.22)
   no enzyme is linked to this step in the database
   follows step 6

Genes (2): Vocar.0002s0276, Vocar.0022s0135

The pathway described above is: L-valine degradation I

Identifier: VALDEG-PWY
Pathway class: L-valine Degradation
Linked pathways: 3-methyl-2-oxobutanoate -> phosphopantothenate biosynthesis I
Evidence in the reference record: computational

Summary (from the reference record of this pathway):
In plants the branched-chain amino acids, leucine, isoleucine and valine, can be broken down. The end products of the catabolic pathways, acetyl-CoA, propionyl-CoA and acetoacetate, enter the TCA cycle to generate energy. The branched-chain amino acids promote their own degradations, but only during seed germination, senescence, or under sugar starvation. It suggests the degradation pathways provide alternative carbon sources for the plant during severe conditions. In addition, the branched-chain amino acids and their derived alpha-keto acids are cytotoxic. Thus the degradation pathways may be an important detoxification mechanism to prevent their build-up. Degradation of the three branched-chain amino acids shares the same enzymes for the initial steps. All the Arabidopsis enzymes for leucine degradation have been detected in mitochondria[PMID 14764908], suggesting a mitochondrial location of the pathway. A few later step enzymes for isoleucine and valine degradation were not detected in this organelle. Rather, they were found in peroxisomes. It is possible that the degradation of isoleucine and valine spans mitochondria and peroxisomes in Arabidopsis[PMID 14764908]. In some other plants including mung bean and sunflower, isolated peroxisomes can convert labeled branched-chain amino acids to propionyl- and acetyl-CoAs. It indicates peroxisomes could be the sole location of branched-chain amino acid degradation pathways in certain species[PMID 16666252, 16667190].
